External stimuli response > gravity > sensing and signalling > transcription factor (SHR)
Lactuca sativa, MapMan bin assignment (PLAZA 5.0)

Identifier: 26.3.1.4
Parent bin: External stimuli response > gravity > sensing and signalling

Genes assigned to this bin (3):
- Lsat_1_v5_gn_3_86920
- Lsat_1_v5_gn_2_82741
- Lsat_1_v5_gn_3_110621
